Selenocompound metabolism - Helicobacter acinonychis
KEGG pathway hac00450
Organism: Helicobacter acinonychis (Prokaryotes > Bacteria > Campylobacterota > Helicobacter)
Projected from a reference pathway through KEGG orthologs, so not all of it need apply to this organism.
Class: Metabolism > Metabolism of other amino acids

## Reactions
  L-Seryl-tRNA(Sec) + Selenophosphoric acid => L-Selenocysteinyl-tRNA(Sec). L-Seryl-tRNA(Sec) + Selenophosphoric acid <=> L-Selenocysteinyl-tRNA(Sec) + Orthophosphate (R08219, EC 2.9.1.1). Catalysed by L-seryl-tRNA(Ser) seleniumtransferase: selA (Hac_0070).
  L-Selenocystathionine => Selenohomocysteine. L-Selenocystathionine + H2O <=> Selenohomocysteine + Ammonia + Pyruvate (R04941, EC 4.4.1.13). Catalysed by cysteine-S-conjugate beta-lyase: metB (Hac_1464).
  L-Selenomethionine => Selenomethionyl-tRNA(Met). ATP + L-Selenomethionine + tRNA(Met) <=> AMP + Diphosphate + Selenomethionyl-tRNA(Met) (R04773, EC 6.1.1.10). Catalysed by methionyl-tRNA synthetase: metS (Hac_0605).
  Selenite => Hydrogen selenide. Hydrogen selenide + 3 NADP+ + 3 H2O <=> Selenite + 3 NADPH + 5 H+ (R03596, EC 1.8.1.9). Catalysed by thioredoxin reductase (NADPH): trxB (Hac_1331), trxB (Hac_0729).
  Methylselenic acid => Methaneselenol. 2 NADPH + 2 H+ + Methylselenic acid <=> 2 NADP+ + 2 H2O + Methaneselenol (R09372, EC 1.8.1.9). Catalysed by thioredoxin reductase (NADPH): trxB.
